Alpha-ribazole biosynthesis in Consotaella salsifontis

Class: Nucleoside biosynthesis. Proteins placed by automatic annotation (unreviewed entries).

Sub-pathway: alpha-ribazole from 5,6-dimethylbenzimidazole
Step 1 of 2: nicotinate-nucleotide--dimethylbenzimidazole phosphoribosyltransferase (EC 2.4.2.21). Genes: cobT (SAMN05428963_105265, A0A1T4QVF8)
  5,6-dimethylbenzimidazole + nicotinate beta-D-ribonucleotide = alpha-ribazole 5'-phosphate + nicotinate + H(+) [RHEA:11196]
